Pyrimidine degradation in Histophilus somni 2336

Genome GCF_000019405.1 (Gammaproteobacteria); 4 of 7 orthologous groups present.

- RidA, Enamine deaminase RidA (COG0251; EC 3.5.99.10): HSM_RS05140 (WP_012341791.1, 116 aa), HSM_RS10370 (WP_012341068.1, 129 aa)
- NfnB, Malonic semialdehyde reductase (COG0778; EC 1.1.1.298): HSM_RS06450 (WP_012340413.1, 220 aa), HSM_RS07140 (WP_012340537.1, 184 aa)
- RutF, NADH-flavin reductase (COG1853; EC 1.5.1.42): HSM_RS04410 (WP_012341663.1, 158 aa)
- UraA, Xanthine/uracil permease (COG2233): HSM_RS01450 (WP_012341148.1, 413 aa)
Not found in this genome: SsuD (COG2141), PncA (COG1335), YdfG (COG4221)
